EMBL GEMs Bacillus novalis FJAT 14227: Valine, leucine and isoleucine degradation
Organism: Bacillus novalis FJAT 14227
7 reactions and 9 genes.
The model file names no subsystems; reactions are grouped by the subsystem or pathway that their identifiers have in BiGG, VMH, KEGG or MetaCyc, so a group may be only a fragment of its pathway.

reaction | equation | compartment | EC | gene rule | PMID
ECOAH12: 3-hydroxyacyl-CoA dehydratase (3-hydroxyisobutyryl-CoA) (mitochondria) | H2O + 2-Methylprop-2-enoyl-CoA → (S)-3-Hydroxyisobutyryl-CoA | cytosol | 4.2.1.17 | - | -
ECOAH9ir: 2 Methylprop 2 enoyl CoA  2 Methylbut 2 enoyl CoA | H2O + Trans-2-Methylbut-2-enoyl-CoA ⇌ (S)-3-Hydroxy-2-methylbutyryl-CoA | cytosol | 4.2.1.17 | WP_066084195.1 or WP_066090657.1 | -
HACD9: 3 hydroxyacyl CoA dehydrogenase  2 Methylacetoacetyl CoA | NAD+ + (S)-3-Hydroxy-2-methylbutyryl-CoA ⇌ H+ + NADH + 2-Methyl-3-acetoacetyl-CoA | cytosol | 1.1.1.35 | WP_066096900.1 | -
MACCOAT: 2-Methylacetyl-CoA thiolase | CoA + 2-Methyl-3-acetoacetyl-CoA → Acetyl-CoA + Propanoyl-CoA | cytosol | 2.3.1.9 | WP_066091493.1 or WP_082805038.1 | -
OIVD1r: 2-oxoisovalerate dehydrogenase (acylating; 4-methyl-2-oxopentaoate) | 4-Methyl-2-oxopentanoate + CoA + NAD+ → CO2 + NADH + Isovaleryl-CoA | cytosol | 1.2.1.25 | WP_066089620.1 and WP_066089623.1 and WP_066089626.1 and WP_066089629.1 | -
OIVD2: 2-oxoisovalerate dehydrogenase (acylating; 3-methyl-2-oxobutanoate) | 3-Methyl-2-oxobutanoate + CoA + NAD+ → CO2 + NADH + Isobutyryl-CoA | cytosol | 1.2.1.25 | WP_066089620.1 and WP_066089623.1 and WP_066089626.1 and WP_066089629.1 | -
OIVD3: 2-oxoisovalerate dehydrogenase (acylating; 3-methyl-2-oxopentanoate) | (S)-3-Methyl-2-oxopentanoate + CoA + NAD+ → CO2 + NADH + 2-Methylbutanoyl-CoA | cytosol | 1.2.1.25 | WP_066089620.1 and WP_066089623.1 and WP_066089626.1 and WP_066089629.1 | -